Organism: Spirodela polyrhiza
Source: MapMan bin assignment (MapMan store resource 545)

Genes assigned to this bin (3):
- spipo11g0065200
- spipo16g0015700
- spipo16g0054700

MapMan bin: Protein biosynthesis > ribosome biogenesis > large ribosomal subunit (LSU) > LSU proteome > component uL11
Identifier: 17.1.2.1.10
Parent bin: Protein biosynthesis > ribosome biogenesis > large ribosomal subunit (LSU) > LSU proteome
